CDP-diacylglycerol biosynthesis in Thioclava indica

Class: Phospholipid metabolism. Proteins placed by automatic annotation (unreviewed entries).

Sub-pathway: CDP-diacylglycerol from sn-glycerol 3-phosphate
Step 3 of 3: phosphatidate cytidylyltransferase (EC 2.7.7.41). Genes: DT23_04095 (A0A074JNR7)
  a 1,2-diacyl-sn-glycero-3-phosphate + CTP + H(+) = a CDP-1,2-diacyl-sn-glycerol + diphosphate [RHEA:16229]
